Organism: Oleiagrimonas citrea. Proteins placed by automatic annotation (unreviewed entries).

Sub-pathway: GDP-alpha-D-mannose from alpha-D-mannose 1-phosphate (GTP route)
Step 1 of 1: mannose-1-phosphate guanylyltransferase (EC 2.7.7.13). Genes: HF690_03475 (A0A846ZIF1)
  alpha-D-mannose 1-phosphate + GTP + H(+) = GDP-alpha-D-mannose + diphosphate [RHEA:15229]

Pathway: GDP-alpha-D-mannose biosynthesis (nucleotide-sugar biosynthesis) in Oleiagrimonas citrea.
